Cell adhesion molecules - Ursus maritimus (polar bear)
KEGG pathway umr04514
Organism: Ursus maritimus (polar bear) (Eukaryotes > Animals > Mammals > Carnivora)
Genes are placed on KEGG's reference pathway by orthology. The organism may not use every step.
Class: Environmental Information Processing > Signaling molecules and interaction

Cell adhesion molecules (CAMs) are (glyco)proteins expressed on the cell surface and play a critical role in a wide array of biologic processes that include hemostasis, the immune response, inflammation, embryogenesis, and development of neuronal tissue. There are four main groups: the integrin family, the immunoglobulin superfamily, selectins, and cadherins. Membrane proteins that mediate immune cell–cell interactions fall into different categories, namely those involved in antigen recognition, costimulation and cellular adhesion. Furthermore cell-cell adhesions are important for brain morphology and highly coordinated brain functions such as memory and learning. During early development of the nervous system, neurons elongate their axons towards their targets and establish and maintain synapses through formation of cell-cell adhesions. Cell-cell adhesions also underpin axon-axon contacts and link neurons with supporting schwann cells and oligodendrocytes.

Interactions and regulation (reference wiring, genes placed by orthology)
- Key: -> activation, -| inhibition, => induced expression, =| repressed expression, --- binding, -+- dissociation, ..> indirect effect, -/- lost interaction, ... state change.
- CD58 -> CD2
- CLDN10 group (CLDN10, CLDN12, CLDN7, CLDN20, CLDN25, CLDN34, CLDN9, CLDN6, CLDN2, CLDN15, CLDN3, CLDN4, CLDN19, CLDN17, CLDN8, CLDN14, CLDN16, CLDN1, CLDN11, CLDN18, CLDN22, CLDN5, CLDN23) --- CLDN10 group
- OCLN --- OCLN
- F11R --- F11R; the complex of ITGB2 + ITGAL
- the complex of ITGB2 + ITGAL -> ICAM1
- ICAM3 --- the complex of ITGB2 + ITGAL
- NECTIN3 --- NECTIN1
- CD80 -> CD28; CTLA4; CD274
- CD86 -> CD28; CTLA4
- ICOSLG -> ICOS; CD28; CTLA4
- VSIR -> IGSF11
- CD274 -> CD80
- 103656357 [MHC1] group (103656357 [MHC1], 103672268 [MHC1], 103680441 [MHC1], 103680561 [MHC1], 103682344 [MHC1], 121104340 [MHC1]) -> CD8A/CD8B
- ICAM3/ICAM1/ICAM2 -> the complex of ITGB2 + ITGAL
- F11R --- JAM2; JAM3
- JAM3 --- JAM2; JAM3
- JAM2 --- JAM2; JAM3
- 103660614 [ESAM] --- 103660614 [ESAM]
- CDH5 --- CDH5
- ICAM2 --- the complex of ITGB2 + ITGAL; the complex of ITGB2 + ITGAM
- the complex of ITGB2 + ITGAM -> ICAM1
- JAM3 --- the complex of ITGB2 + ITGAM
- CDH2 -> CDH2
- L1CAM --- NCAM1/NCAM2; L1CAM
- NCAM1/NCAM2 --- NCAM1/NCAM2
- CADM1 --- CADM1
- NEGR1 --- NEGR1
- NFASC --- the complex of CNTNAP1 + CNTN1
- CNTN2 --- the complex of CNTNAP2 + CNTN2
- NECTIN1 -> NECTIN1
- CDH1/103673974 [CDH1] -> CDH1/103673974 [CDH1]
- 103665506 [MHC2] group (103665506 [MHC2], 103665508 [MHC2], 103665509 [MHC2], 103665516 [MHC2], 103665517 [MHC2], 103665518 [MHC2], 103665519 [MHC2], 103665521 [MHC2], 103665522 [MHC2], 103665562 [MHC2]) -> CD4
- CD274 -> PDCD1
- CD40 --- CD40LG
- PVR -> CD226; TIGIT
- NECTIN2 -> CD226; TIGIT
- NECTIN3 -> TIGIT
- PECAM1 --- PECAM1
- CD99L2/CD99 --- CD99L2/CD99
- the complex of ITGA9 + ITGB1 -> VCAM1
- VCAM1 --- the complex of ITGB7 + ITGA4
- JAM2 --- the complex of ITGB1 + ITGA4
- the complex of ITGB1 + ITGA4 -> VCAM1
- LRRC4C -> NTNG1
- LRRC4 -> NTNG2
- LRRC4B -> PTPRF
- MPZ --- MPZ
- MAG --- MAG
- CDH1/103673974 [CDH1] --- CDH1/103673974 [CDH1]
- CDH2 --- CDH2
- PDCD1LG2 -> PDCD1
- ALCAM --- CD6
- CD40LG -> CD40
- CD28 -> CD80
- CD58 --- CD2
- JAM3 --- the complex of ITGB2 + ITGAM
- SELP --- SELPLG
- SELPLG -> SELP; SELE
- SELE --- GLG1
- 103675569 [GLYCAM1] --- SELL
- SELL --- MADCAM1
- MADCAM1 --- the complex of ITGB7 + ITGA4
- CD34 --- SELL
- NRXN3/NRXN1/NRXN2 -> NLGN2 group (NLGN2, NLGN4X, NLGN1, NLGN3)
- PTPRS --- SLITRK1 group (SLITRK1, SLITRK2, SLITRK4, SLITRK5, SLITRK6)
- PTPRD --- SLITRK3
- NECTIN2 --- NECTIN3
- the complex of ITGB2 + ITGAL -> CD226; ICAM3/ICAM1/ICAM2
- ICAM3/ICAM1/ICAM2 -> the complex of ITGB2 + ITGAL
- ICAM3/ICAM1/ICAM2 --- the complex of ITGB2 + ITGAL
- ICAM2 --- the complex of ITGB2 + ITGAL
- PECAM1 -> PECAM1
- CNTN1 -> NRCAM
- NCAM1/NCAM2 -> NCAM1/NCAM2
- CADM3 --- CADM3
- PTPRM --- PTPRM
- NFASC --- the complex of CNTNAP1 + CNTN1
- CDH3 --- CDH3
- PTPRC --- CD22
- ICAM3/ICAM1/ICAM2 --- the complex of ITGB2 + ITGAL
- JAML --- CXADR
- L1CAM -> L1CAM
- CNTN2 --- CNTN2; L1CAM
- CNTN2 --- the complex of CNTNAP2 + CNTN2
- CDH4 -> CDH4
- CDH15 --- CDH15

Genes
- CD4 (103656225): T-cell surface glycoprotein CD4 isoform X1 [K06454]
- 103656357: H-2 class I histocompatibility antigen, Q10 alpha chain [K06751]
- ITGB1 (103656511): integrin beta-1 [K05719]
- PVR (103657170): poliovirus receptor isoform X1 [K06539]
- NECTIN2 (103657174): nectin-2 isoform X1 [K06531]
- LRRC4B (103657343): leucine-rich repeat-containing protein 4B [K16360]
- SLITRK6 (103657602): SLIT and NTRK-like protein 6 [K25837]
- CLDN10 (103657652): claudin-10 isoform X1 [K06087]
- SLITRK5 (103657656): SLIT and NTRK-like protein 5 [K25836]
- PTPRC (103657689): receptor-type tyrosine-protein phosphatase C isoform X3 [K06478; EC 3.1.3.48]
- ITGAL (103657863): integrin alpha-L isoform X1 [K05718]
- ITGAM (103657890): integrin alpha-M isoform X1 [K06461]
- CD226 (103658401): CD226 antigen [K06567]
- CLDN12 (103658703): claudin-12 [K06087]
- ITGB8 (103658858): integrin beta-8 [K06591]
- SLITRK1 (103659195): SLIT and NTRK-like protein 1 [K25832]
- ITGA4 (103659636): integrin alpha-4 [K06483]
- ITGAV (103659655): integrin alpha-V isoform X1 [K06487]
- CD28 (103659772): T-cell-specific surface glycoprotein CD28 [K06470]
- CTLA4 (103659775): cytotoxic T-lymphocyte protein 4 isoform X1 [K06538]
- ICOS (103659776): inducible T-cell costimulator isoform X1 [K06713]
- ITGA6 (103659892): integrin alpha-6 isoform X1 [K06485]
- CLDN7 (103660466): claudin-7 [K06087]
- NLGN2 (103660472): neuroligin-2 isoform X1 [K07378]
- CDH4 (103660586): cadherin-4 [K06797]
- 103660614: endothelial cell adhesion molecule [K06787]
- JAM3 (103660751): junctional adhesion molecule C [K06785]
- CLDN20 (103660868): claudin-20 [K06087]
- SDC2 (103661631): syndecan-2 [K16336]
- GLG1 (103662110): Golgi apparatus protein 1 [K06816]
- PTPRD (103662212): receptor-type tyrosine-protein phosphatase delta [K06777; EC 3.1.3.48]
- JAML (103662341): junctional adhesion molecule-like isoform X2 [K28137]
- NECTIN1 (103662492): nectin-1 isoform X1 [K06081]
- CADM1 (103662519): cell adhesion molecule 1 [K06781]
- CLDN25 (103662524): putative claudin-25 [K06087]
- NCAM1 (103662527): neural cell adhesion molecule 1 [K06491]
- CD99L2 (103662563): CD99 antigen-like protein 2 isoform X1 [K06520]
- SLITRK2 (103662576): SLIT and NTRK-like protein 2 [K25833]
- PDCD1 (103662595): programmed cell death protein 1 isoform X1 [K06744]
- NEGR1 (103663010): neuronal growth regulator 1 [K06775]
- PDCD1LG2 (103663203): programmed cell death 1 ligand 2 isoform X1 [K06708]
- CD274 (103663205): programmed cell death 1 ligand 1 [K06745]
- OCLN (103663872): occludin isoform X1 [K06088]
- ITGA8 (103664242): integrin alpha-8 isoform X1 [K06584]
- SLITRK3 (103664426): SLIT and NTRK-like protein 3 [K25834]
- PTPRM (103664650): receptor-type tyrosine-protein phosphatase mu [K05693; EC 3.1.3.48]
- CDH2 (103664921): cadherin-2 [K06736]
- 103665506: MHC class II antigen [K06752]
- 103665508: MHC class II antigen [K06752]
- 103665509: MHC class II antigen [K06752]
- 103665516: MHC class II antigen [K06752]
- 103665517: MHC class II antigen [K06752]
- 103665518: MHC class II antigen [K06752]
- 103665519: MHC class II antigen [K06752]
- 103665521: MHC class II antigen [K06752]
- 103665522: MHC class II antigen [K06752]
- 103665562: MHC class II antigen [K06752]
- ICAM2 (103665640): intercellular adhesion molecule 2 isoform X2 [K06523]
- PECAM1 (103665644): platelet endothelial cell adhesion molecule isoform X1 [K06471]
- CD99 (103666296): CD99 antigen isoform X1 [K06520]
- NLGN4X (103666340): neuroligin-4, X-linked [K07378]
- SDC3 (103666748): syndecan-3 [K16337]
- SELP (103667691): selectin, platelet [K06496]
- SELL (103667707): L-selectin isoform X1 [K06495]
- SELE (103667721): E-selectin [K06494]
- VSIR (103667981): V-type immunoglobulin domain-containing suppressor of T-cell activation [K23268]
- CLDN34 (103668088): claudin-34 [K06087]
- CLDN9 (103668507): claudin-9 [K06087]
- CLDN6 (103668508): claudin-6 [K06087]
- CLDN2 (103668919): claudin-2 [K06087]
- CNTNAP2 (103669068): contactin-associated protein-like 2 [K07380]
- VCAM1 (103669326): vascular cell adhesion protein 1 isoform X1 [K06527]
- CD58 (103669446): lymphocyte function-associated antigen 3 isoform X1 [K06492]
- CD40 (103669702): tumor necrosis factor receptor superfamily member 5 isoform X1 [K03160]
- SDC4 (103669874): syndecan-4 [K16338]
- CLDN15 (103670199): claudin-15 isoform X1 [K06087]
- CLDN3 (103670226): claudin-3 [K06087]
- CLDN4 (103670227): claudin-4 [K06087]
- NTNG2 (103670405): netrin-G2 [K16359]
- NRXN3 (103670645): neurexin 3 isoform X5 [K07377]
- CLDN19 (103670827): claudin-19 isoform X1 [K06087]
- PTPRF (103670905): receptor-type tyrosine-protein phosphatase F [K05695; EC 3.1.3.48]
- NFASC (103670977): neurofascin isoform X1 [K06757]
- CNTN2 (103671009): contactin-2 [K06760]
- NRXN1 (103671250): LOW QUALITY PROTEIN: neurexin-1 [K07377]
- CD8A (103671471): T-cell surface glycoprotein CD8 alpha chain isoform X1 [K06458]
- CD8B (103671473): T-cell surface glycoprotein CD8 beta chain isoform X1 [K06459]
- SDC1 (103671944): syndecan-1 [K06257]
- MPZ (103672011): myelin protein P0 [K06770]
- F11R (103672029): junctional adhesion molecule A [K06089]
- CADM3 (103672126): cell adhesion molecule 3 isoform X1 [K06780]
- 103672268: class I histocompatibility antigen, Gogo-OKO alpha chain [K06751]
- LRRC4C (103672353): leucine-rich repeat-containing protein 4C [K07523]
- CD34 (103672538): hematopoietic progenitor cell antigen CD34 isoform X1 [K06474]
- CNTNAP1 (103672627): contactin-associated protein 1 [K07379]
- CD40LG (103672841): CD40 ligand [K03161]
- SLITRK4 (103672851): SLIT and NTRK-like protein 4 [K25835]
- CXADR (103673053): coxsackievirus and adenovirus receptor isoform X1 [K06788]
- JAM2 (103673068): junctional adhesion molecule B [K06735]
- CLDN17 (103673083): claudin-17 [K06087]
- CLDN8 (103673084): claudin-8 [K06087]
- NCAM2 (103673187): neural cell adhesion molecule 2 [K06491]
- CLDN14 (103673231): claudin-14 [K06087]
- CDH1 (103673623): cadherin-1 isoform X1 [K05689]
- CDH3 (103673627): cadherin-3 isoform X1 [K06796]
- CDH5 (103673688): cadherin-5 [K06533]
- CDH15 (103673962): cadherin-15 [K06809]
- 103673974: cadherin 1, type 1, E-cadherin [K05689]
- SIGLEC1 (103674391): sialoadhesin [K06548]
- NRCAM (103674618): neuronal cell adhesion molecule [K06756]
- NTNG1 (103674971): netrin-G1 isoform X1 [K07522]
- 103675569: glycosylation dependent cell adhesion molecule 1 [K06815]
- CNTN1 (103675583): contactin-1 [K06759]
- ITGB7 (103675667): integrin beta-7 isoform X1 [K06590]
- CLDN16 (103676021): LOW QUALITY PROTEIN: claudin-16 [K06087]
- CLDN1 (103676022): claudin-1 [K06087]
- NLGN1 (103676134): neuroligin-1 isoform X4 [K07378]
- CLDN11 (103676154): claudin-11 [K06087]
- LRRC4 (103676628): leucine-rich repeat-containing protein 4 [K16351]
- VCAN (103677141): versican core protein isoform X1 [K06793]
- NECTIN3 (103677331): nectin-3 [K06592]
- ALCAM (103677352): CD166 antigen isoform X1 [K06547]
- CD6 (103678221): T-cell differentiation antigen CD6 isoform X1 [K06456]
- SELPLG (103678305): P-selectin glycoprotein ligand 1 [K06544]
- ICAM3 (103678691): intercellular adhesion molecule 3 [K06486]
- ICAM1 (103678731): intercellular adhesion molecule 1 [K06490]
- CLDN18 (103678739): claudin-18 isoform X2 [K06087]
- CD86 (103678768): T-lymphocyte activation antigen CD86 isoform X1 [K05413]
- CD80 (103678791): T-lymphocyte activation antigen CD80 [K05412]
- IGSF11 (103678797): LOW QUALITY PROTEIN: immunoglobulin superfamily member 11 [K06791]
- TIGIT (103678805): T-cell immunoreceptor with Ig and ITIM domains isoform X1 [K16350]
- CD276 (103679008): CD276 antigen [K06746]
- NEO1 (103679134): neogenin [K06766]
- NRXN2 (103679556): neurexin-2-beta [K07377]
- L1CAM (103679695): neural cell adhesion molecule L1 isoform X1 [K06550]
- CLDN22 (103679726): claudin-22 [K06087]
- 103680441: DLA class I histocompatibility antigen, A9\/A9 alpha chain-like isoform X1 [K06751]
- 103680561: DLA class I histocompatibility antigen, A9\/A9 alpha chain-like [K06751]
- ICOSLG (103680698): ICOS ligand isoform X5 [K06710]
- ITGB2 (103680739): integrin beta-2 [K06464]
- ITGA9 (103680775): integrin alpha-9 isoform X1 [K06585]
- CD2 (103680859): T-cell surface antigen CD2 [K06449]
- VTCN1 (103680864): V-set domain-containing T-cell activation inhibitor 1 [K06747]
- MADCAM1 (103681755): mucosal addressin cell adhesion molecule 1 [K06779]
- PTPRS (103681850): receptor-type tyrosine-protein phosphatase S [K06778; EC 3.1.3.48]
- 103682344: patr class I histocompatibility antigen, A-2 alpha chain-like [K06751]
- CD22 (103682499): B-cell receptor CD22 isoform X1 [K06467]
- MAG (103682557): myelin-associated glycoprotein [K06771]
- NLGN3 (103682589): neuroligin-3 isoform X1 [K07378]
- CLDN5 (121099919): LOW QUALITY PROTEIN: claudin-5 [K06087]
- 121104340: LOW QUALITY PROTEIN: DLA class I histocompatibility antigen, A9\/A9 alpha chain-like [K06751]
- CLDN23 (121105626): claudin-23 [K06087]

Related pathways
- Adherens junction; Tight junction; Complement and coagulation cascades; T cell receptor signaling pathway; Leukocyte transendothelial migration
